A KEGG organism pathway
Organism: Cystobacter fuscus (Prokaryotes > Bacteria > Myxococcota > Cystobacter)
Derived from the reference map by orthology, which does not show that the pathway is active here.

Reactions:
* alpha-Aminopropiononitrile => Alanine. alpha-Aminopropiononitrile + 2 H2O <=> Alanine + Ammonia (R03542, EC 3.5.5.1). Catalysed by nitrilase: CYFUS_000174, CYFUS_005834, CYFUS_008412.
* gamma-Amino-gamma-cyanobutanoate => Glutamate. gamma-Amino-gamma-cyanobutanoate + 2 H2O <=> Glutamate + Ammonia (R01887, EC 3.5.5.1). Catalysed by nitrilase: CYFUS_000174, CYFUS_005834, CYFUS_008412.
* L-Asparagine => L-Aspartate. L-Asparagine + H2O <=> L-Aspartate + Ammonia (R00485, EC 3.5.1.1). Catalysed by L-asparaginase: CYFUS_007055; L-asparaginase / beta-aspartyl-peptidase: CYFUS_000448.
* 3-Cyano-L-alanine => gamma-Glutamyl-beta-cyanoalanine. 3-Cyano-L-alanine + L-Glutamate <=> gamma-Glutamyl-beta-cyanoalanine + H2O (R03970, EC 2.3.2.2). Catalysed by gamma-glutamyltranspeptidase / glutathione hydrolase: CYFUS_002027, CYFUS_005780.
* 3-Aminopropiononitrile => gamma-Glutamyl-beta-aminopropiononitrile. 3-Aminopropiononitrile + L-Glutamate <=> gamma-Glutamyl-beta-aminopropiononitrile + H2O (R03971, EC 2.3.2.2). Catalysed by gamma-glutamyltranspeptidase / glutathione hydrolase: CYFUS_002027, CYFUS_005780.
* Dhurrin => (S)-4-Hydroxymandelonitrile. Dhurrin + H2O <=> (S)-4-Hydroxymandelonitrile + beta-D-Glucose (R10035, EC 3.2.1.21). Catalysed by beta-glucosidase: CYFUS_000250, CYFUS_002006, CYFUS_002363, CYFUS_002384, CYFUS_002761, CYFUS_004656; beta-glucosidase: CYFUS_005042, CYFUS_007543, CYFUS_008615, CYFUS_009534.
* Glycine <=> L-Serine. 5,10-Methylenetetrahydrofolate + Glycine + H2O <=> Tetrahydrofolate + L-Serine (R00945, EC 2.1.2.1). Catalysed by glycine hydroxymethyltransferase: CYFUS_003474.
* Prunasin => Mandelonitrile. Prunasin + H2O <=> Mandelonitrile + D-Glucose (R02558, EC 3.2.1.21). Catalysed by beta-glucosidase: CYFUS_000250, CYFUS_002006, CYFUS_002363, CYFUS_002384, CYFUS_002761, CYFUS_004656; beta-glucosidase: CYFUS_005042, CYFUS_007543, CYFUS_008615, CYFUS_009534.
* Amygdalin => Prunasin. Prunasin + D-Glucose <=> Amygdalin + H2O (R02985, EC 3.2.1.21). Catalysed by beta-glucosidase: CYFUS_000250, CYFUS_002006, CYFUS_002363, CYFUS_002384, CYFUS_002761, CYFUS_004656; beta-glucosidase: CYFUS_005042, CYFUS_007543, CYFUS_008615, CYFUS_009534.
* Lotaustralin => (2R)-2-Hydroxy-2-methylbutanenitrile. Lotaustralin + H2O <=> (2R)-2-Hydroxy-2-methylbutanenitrile + beta-D-Glucose (R10039, EC 3.2.1.21). Catalysed by beta-glucosidase: CYFUS_000250, CYFUS_002006, CYFUS_002363, CYFUS_002384, CYFUS_002761, CYFUS_004656; beta-glucosidase: CYFUS_005042, CYFUS_007543, CYFUS_008615, CYFUS_009534.
* Linamarin => Acetone cyanohydrin. Linamarin + H2O <=> Acetone cyanohydrin + beta-D-Glucose (R10040, EC 3.2.1.21). Catalysed by beta-glucosidase: CYFUS_000250, CYFUS_002006, CYFUS_002363, CYFUS_002384, CYFUS_002761, CYFUS_004656; beta-glucosidase: CYFUS_005042, CYFUS_007543, CYFUS_008615, CYFUS_009534.

This pathway is Cyanoamino acid metabolism - Cystobacter fuscus.
KEGG pathway cfus00460
Class: Metabolism > Metabolism of other amino acids
